Organism: Musa acuminata
Source: MapMan bin assignment (PLAZA 5.0)

Genes assigned to this bin (1):
- Ma07_g04080

MapMan bin: Protein biosynthesis > organelle machinery > mitochondrial ribosome > large ribosomal subunit proteome > component mtRPL20
Identifier: 17.7.1.1.19
Parent bin: Protein biosynthesis > organelle machinery > mitochondrial ribosome > large ribosomal subunit proteome
